# Phagosome - Felis catus (domestic cat)
KEGG pathway fca04145
Organism: Felis catus (domestic cat) (Eukaryotes > Animals > Mammals > Carnivora)
Derived from the reference map by orthology, which does not show that the pathway is active here.
Class: Cellular Processes > Transport and catabolism

Phagocytosis is the process of taking in relatively large particles by a cell, and is a central mechanism in the tissue remodeling, inflammation, and defense against infectious agents. A phagosome is formed when the specific receptors on the phagocyte surface recognize ligands on the particle surface. After formation, nascent phagosomes progressively acquire digestive characteristics. This maturation of phagosomes involves regulated interaction with the other membrane organelles, including recycling endosomes, late endosomes and lysosomes. The fusion of phagosomes and lysosomes releases toxic products that kill most bacteria and degrade them into fragments. However, some bacteria have strategies to escape the bactericidal mechanisms associated with phagocytosis and survive within host phagocytes.

[Interactions and regulation (reference wiring, genes placed by orthology)]
* The complex of EEA1 + RAB5A/RAB5B/RAB5C binds PIK3C3.
* The complex of DYNC1H1 group (DYNC1H1, DYNC2H1, DYNC1I1, DYNC1I2, DYNC1LI2, DYNC1LI1) + RAB7A/RAB7B + RILP binds the complex of TUBA8 group (TUBA8, TUBA4A, TUBA5, TUBA1A, TUBAL3, 101096402 [TUBA], 101081992 [TUBA], 101090556 [TUBA]) + TUBB1 group (TUBB1, TUBB2B, TUBB, TUBB6, TUBB4B, TUBB4A, TUBB2A).
* TUBA8 group binds TUBB1 group.

[Genes]
* VAMP3 (101095593): vesicle-associated membrane protein 3 [K13505]
* STX12 (101084298): syntaxin-12 [K13813]
* STX7 (101095016): syntaxin-7 isoform X1 [K08488]
* ACTG1 (100144392): actin, cytoplasmic 2 [K05692]
* ACTB (101098507): actin, cytoplasmic 1 [K05692]
* CORO1A (101081104): coronin-1A [K13882]
* STX18 (101088331): syntaxin-18 [K08492]
* SEC22B (101089536): vesicle-trafficking protein SEC22b [K08517]
* FLAI-K (101095479): saoe class I histocompatibility antigen, A alpha chain-like precursor [K06751]
* 105260551: MHC class I antigen [K06751]
* 101081297: LOW QUALITY PROTEIN: class I histocompatibility antigen, Gogo-B*0101 alpha chain-like [K06751]
* 101080790: BOLA class I histocompatibility antigen, alpha chain BL3-7-like [K06751]
* 111556177: HLA class I histocompatibility antigen, B-45 alpha chain-like isoform X1 [K06751]
* 101099296: MHC class I antigen [K06751]
* 101094232: MHC class I antigen [K06751]
* 101080285: MHC class I antigen [K06751]
* DRA (101088996): HLA class II histocompatibility antigen, DR alpha chain-like precursor [K06752]
* DRA (100169654): MHC class II antigen DRA precursor [K06752]
* 101098301: MHC class II antigen [K06752]
* 111556169: MHC class II antigen [K06752]
* 101082906: HLA class II histocompatibility antigen, DO beta chain isoform X2 [K06752]
* 101084108: HLA class II histocompatibility antigen, DM alpha chain [K06752]
* 101088734: MHC class II antigen [K06752]
* 111556173: MHC class II antigen [K06752]
* 101090518: MHC class II antigen [K06752]
* 111560441: MHC class II antigen [K06752]
* 101090771: MHC class II antigen [K06752]
* 111560440: DLA class II histocompatibility antigen, DR-1 beta chain-like [K06752]
* 101082653: DLA class II histocompatibility antigen, DR-1 beta chain [K06752]
* 101090265: HLA class II histocompatibility antigen, DM beta chain isoform X1 [K06752]
* 101084962: HLA class II histocompatibility antigen, DP beta 1 chain [K06752]
* 111560443: MHC class II antigen [K06752]
* 111560444: HLA class II histocompatibility antigen, DO alpha chain-like [K06752]
* 111560445: LOW QUALITY PROTEIN: HLA class II histocompatibility antigen, DP alpha 1 chain-like [K06752]
* 111556176: MHC class II antigen [K06752]
* 111558969: MHC class II antigen [K06752]
* 111558970: HLA class II histocompatibility antigen, DR alpha chain-like [K06752]
* FECA-DRB (102899262): DLA class II histocompatibility antigen, DR-1 beta chain-like [K06752]
* RAB5A (101099995): ras-related protein Rab-5A [K07887]
* RAB5B (101093783): ras-related protein Rab-5B [K07888]
* RAB5C (101094966): ras-related protein Rab-5C [K07889]
* EEA1 (101088764): early endosome antigen 1 isoform X1 [K12478]
* PIK3C3 (101099249): LOW QUALITY PROTEIN: phosphatidylinositol 3-kinase catalytic subunit type 3 [K00914; EC 2.7.1.137]
* TFRC (493880): transferrin receptor protein 1 [K06503]
* HGS (101088702): hepatocyte growth factor-regulated tyrosine kinase substrate isoform X1 [K12182]
* ATP6V1A (101091723): V-type proton ATPase catalytic subunit A [K02145; EC 7.1.2.2]
* ATP6V1B1 (101098295): V-type proton ATPase subunit B, kidney isoform [K02147]
* ATP6V1B2 (101092601): V-type proton ATPase subunit B, brain isoform [K02147]
* ATP6V1C1 (101084001): V-type proton ATPase subunit C 1 [K02148]
* ATP6V1C2 (101086301): LOW QUALITY PROTEIN: V-type proton ATPase subunit C 2 [K02148]
* ATP6V1D (101091205): V-type proton ATPase subunit D isoform X1 [K02149]
* ATP6V1E2 (101101208): V-type proton ATPase subunit E 2 [K02150]
* ATP6V1E1 (101081815): V-type proton ATPase subunit E 1 [K02150]
* ATP6V1F (101081968): V-type proton ATPase subunit F [K02151]
* ATP6V1G2 (101084539): V-type proton ATPase subunit G 2 isoform X1 [K02152]
* ATP6V1G3 (101093576): V-type proton ATPase subunit G 3 [K02152]
* ATP6V1G1 (101098998): V-type proton ATPase subunit G 1 [K02152]
* ATP6V0E1 (101091676): V-type proton ATPase subunit e 1 [K02153]
* ATP6V0E2 (101093093): V-type proton ATPase subunit e 2 [K02153]
* ATP6V0A2 (101084995): V-type proton ATPase 116 kDa subunit a isoform X1 [K02154]
* ATP6V0A1 (101096367): V-type proton ATPase 116 kDa subunit a isoform X7 [K02154]
* ATP6V0A4 (101089593): V-type proton ATPase 116 kDa subunit a [K02154]
* TCIRG1 (101083709): V-type proton ATPase 116 kDa subunit a [K02154]
* ATP6V0D2 (101095399): V-type proton ATPase subunit d 2 [K02146]
* ATP6V0D1 (101100610): V-type proton ATPase subunit d 1 [K02146]
* ATP6V1H (101095225): LOW QUALITY PROTEIN: V-type proton ATPase subunit H [K02144]
* ATP6V0C (101101434): V-type proton ATPase 16 kDa proteolipid subunit [K02155]
* ATP6V0B (101084376): V-type proton ATPase 21 kDa proteolipid subunit isoform X1 [K03661]
* ATP6AP1 (101091770): V-type proton ATPase subunit S1 [K03662]
* RAB7A (101085959): ras-related protein Rab-7a [K07897; EC 3.6.5.2]
* RAB7B (101088049): ras-related protein Rab-7b isoform X1 [K07898]
* RILP (101085081): rab-interacting lysosomal protein [K13883]
* DYNC1H1 (101082576): cytoplasmic dynein 1 heavy chain 1 [K10413]
* DYNC2H1 (101082005): cytoplasmic dynein 2 heavy chain 1 isoform X1 [K10414]
* DYNC1I1 (101092506): cytoplasmic dynein 1 intermediate chain 1 isoform X4 [K10415]
* DYNC1I2 (101089708): cytoplasmic dynein 1 intermediate chain 2 isoform X4 [K10415]
* DYNC1LI2 (101095299): cytoplasmic dynein 1 light intermediate chain 2 [K10416]
* DYNC1LI1 (101093542): LOW QUALITY PROTEIN: cytoplasmic dynein 1 light intermediate chain 1 [K10416]
* TUBA8 (101098780): tubulin alpha-8 chain isoform X1 [K07374]
* TUBA4A (101095277): tubulin alpha-4A chain isoform X2 [K07374]
* 101096402: tubulin alpha-1B chain [K07374]
* TUBA5 (101099268): tubulin alpha-8 chain isoform X1 [K07374]
* 101081992: tubulin alpha-1C chain [K07374]
* 101090556: tubulin alpha-3 chain [K07374]
* TUBA1A (101096902): tubulin alpha-1A chain [K07374]
* TUBAL3 (101080975): tubulin alpha chain-like 3 [K07374]
* TUBB1 (100188929): tubulin beta-1 chain [K07375]
* TUBB2B (101084876): tubulin beta-2B chain [K07375]
* TUBB (101095657): tubulin beta chain [K07375]
* TUBB6 (101096420): tubulin beta-6 chain isoform X1 [K07375]
* TUBB4B (101084324): tubulin beta-4B chain [K07375]
* TUBB4A (101086953): tubulin beta-4A chain [K07375]
* TUBB2A (109499596): tubulin beta-2A chain [K07375]
* LAMP1 (100125859): lysosome-associated membrane glycoprotein 1 precursor [K06528]
* LAMP2 (100169945): lysosome-associated membrane glycoprotein 2 isoform X1 [K06528]
* PIKFYVE (101094121): 1-phosphatidylinositol 3-phosphate 5-kinase isoform X1 [K00921; EC 2.7.1.150]
* M6PR (101098389): cation-dependent mannose-6-phosphate receptor [K10089]
* NOS1 (101100342): nitric oxide synthase, brain isoform X1 [K13240; EC 1.14.13.39]
* MPO (100142673): myeloperoxidase precursor [K10789; EC 1.11.2.2]
* 101087880: procathepsin L-like [K01365; EC 3.4.22.15]
* 101086605: procathepsin L [K01365; EC 3.4.22.15]
* 105259631: procathepsin L-like isoform X2 [K01365; EC 3.4.22.15]
* 101082891: cathepsin L1-like [K01365; EC 3.4.22.15]
* 101101202: LOW QUALITY PROTEIN: cathepsin L1-like [K01365; EC 3.4.22.15]
* 101080443: procathepsin L-like [K01365; EC 3.4.22.15]
* PDP (751112): procathepsin L isoform X1 [K01365; EC 3.4.22.15]
* 101082639: procathepsin L-like [K01365; EC 3.4.22.15]
* 111559122: LOW QUALITY PROTEIN: procathepsin L-like [K01365; EC 3.4.22.15]
* 111559123: procathepsin L-like [K01365; EC 3.4.22.15]
* CTSS (101083283): cathepsin S isoform X1 [K01368; EC 3.4.22.27]
* SEC61A1 (101089426): protein transport protein Sec61 subunit alpha [K10956]
* SEC61A2 (101086402): protein transport protein Sec61 subunit alpha isoform X1 [K10956]
* SEC61B (101084323): protein transport protein Sec61 subunit beta [K09481]
* SEC61G (101084431): protein transport protein Sec61 subunit gamma [K07342]
* TAP1 (101083591): antigen peptide transporter 1 [K05653; EC 7.4.2.14]
* 111560442: antigen peptide transporter 1-like [K05653; EC 7.4.2.14]
* TAP2 (101089770): LOW QUALITY PROTEIN: antigen peptide transporter 2 [K05654; EC 7.4.2.14]
* 111556311: LOW QUALITY PROTEIN: antigen peptide transporter 2-like [K05654; EC 7.4.2.14]
* CALR (101087384): calreticulin [K08057]
* CANX (101085686): calnexin [K08054]
* FCAR (105261212): immunoglobulin alpha Fc receptor [K06513]
* FCGR1A (101087936): LOW QUALITY PROTEIN: high affinity immunoglobulin gamma Fc receptor I [K06498]
* FCGR2B (101087550): Fc fragment of IgG, low affinity IIb, receptor (CD32) [K12560]
* FCGR3A (493677): low affinity immunoglobulin gamma Fc region receptor III-A precursor [K06463]
* C1R (101088940): complement C1r subcomponent isoform X1 [K01330; EC 3.4.21.41]
* C1R (111561323): LOW QUALITY PROTEIN: complement C1r subcomponent [K01330; EC 3.4.21.41]
* ITGAM (101087957): integrin alpha-M isoform X4 [K06461]
* ITGB2 (101087258): integrin beta-2 [K06464]
* 101088468: complement C3-like [K03990]
* COLEC11 (101091014): collectin-11 isoform X6 [K10066]
* COLEC12 (101094054): collectin-12 [K10062]
* MBL1 (101100840): mannose-binding protein C [K03991]
* 101101085: pulmonary surfactant-associated protein A-like isoform X1 [K10067]
* SFTPD (101100595): pulmonary surfactant-associated protein D [K10068]
* ITGAV (101085820): LOW QUALITY PROTEIN: integrin alpha-V [K06487]
* ITGA2 (101090237): integrin alpha-2 [K06481]
* ITGA5 (101093870): integrin alpha-5 [K06484]
* ITGB1 (751821): integrin beta-1 precursor [K05719]
* ITGB3 (101092159): integrin beta-3 isoform X2 [K06493]
* ITGB5 (101101247): integrin beta-5 isoform X1 [K06588]
* THBS1 (101092689): thrombospondin-1 [K16857]
* THBS4 (101087199): thrombospondin-4 [K04659]
* COMP (101088820): cartilage oligomeric matrix protein [K04659]
* THBS2 (101100567): thrombospondin-2 isoform X1 [K04659]
* THBS3 (101093580): LOW QUALITY PROTEIN: thrombospondin-3 [K04659]
* TLR2 (493797): toll-like receptor 2 [K10159]
* TLR6 (493662): toll-like receptor 6 [K10169]
* TLR4 (493698): toll-like receptor 4 precursor [K10160]
* CD14 (101096132): monocyte differentiation antigen CD14 [K04391]
* PLA2R1 (101096335): secretory phospholipase A2 receptor isoform X1 [K06560]
* MRC1 (101092193): macrophage mannose receptor 1 [K06560]
* MRC2 (101082106): C-type mannose receptor 2 isoform X1 [K06560]
* CD209 (100462978): CD209 antigen [K06563]
* CLEC7A (101083523): C-type lectin domain family 7 member A isoform X2 [K10074]
* MSR1 (101081290): macrophage scavenger receptor types I and II isoform X1 [K06558]
* MARCO (101083611): macrophage receptor MARCO [K13884]
* OLR1 (101086238): oxidized low-density lipoprotein receptor 1 isoform X1 [K08763]
* SCARB1 (101083715): scavenger receptor class B member 1 isoform X2 [K13885]
* CD36 (101093842): platelet glycoprotein 4 [K06259]
* CYBA (101091745): cytochrome b-245 light chain [K08009]
* CYBB (101086207): cytochrome b-245 heavy chain [K21421; EC 1.-.-.-]
* RAC1 (101101277): ras-related C3 botulinum toxin substrate 1 isoform X1 [K04392]
* NCF1 (101098840): neutrophil cytosol factor 1 isoform X1 [K08011]
* NCF2 (101088712): neutrophil cytosol factor 2 isoform X1 [K08010]
* NCF4 (101095507): neutrophil cytosol factor 4 isoform X1 [K08012]

[Compounds on the reference map, across all species]
1-Phosphatidyl-1D-myo-inositol 3-phosphate

[Related pathways]
* Lysosome; Endocytosis; Complement and coagulation cascades; Antigen processing and presentation; Toll-like receptor signaling pathway; Fc gamma R-mediated phagocytosis

[References]
* Stuart LM and Ezekowitz RA. Phagocytosis: elegant complexity. Immunity 22:539-50 (2005) doi:10.1016/j.immuni.2005.05.002
* Tjelle TE et al. Phagosome dynamics and function.
* Dupuy AG and Caron E. Integrin-dependent phagocytosis: spreading from microadhesion to new concepts. J Cell Sci 121:1773-83 (2008) doi:10.1242/jcs.018036
* Brumell JH and Grinstein S. Salmonella redirects phagosomal maturation. Curr Opin Microbiol 7:78-84 (2004) doi:10.1016/j.mib.2003.12.005
* Huynh KK et al. LAMP proteins are required for fusion of lysosomes with phagosomes. EMBO J 26:313-24 (2007) doi:10.1038/sj.emboj.7601511
* Luzio JP et al. Lysosomes: fusion and function. Nat Rev Mol Cell Biol 8:622-32 (2007) doi:10.1038/nrm2217
* Sumimoto H. Structure, regulation and evolution of Nox-family NADPH oxidases that produce reactive oxygen species. FEBS J 275:3249-77 (2008) doi:10.1111/j.1742-4658.2008.06488.x
